acyl-CoA hydrolysis

Organism: Kalanchoe fedtschenkoi
Source: KfedtschenkoiCyc enzyme list, placed on PMN pathways by enzyme name (computationally predicted pathway/genome database)

Identifier: PWY-5148
Synonyms: acyl-CoA thioesterase pathway
Pathway class: Fatty Acid and Lipid Biosynthesis
Evidence in the reference record: experimental

Summary (from the reference record of this pathway):
Acyl-CoA thioesterase hydrolyzes fatty acyl-CoAs to free fatty acids. In eukaryotes, the enzyme activity has been detected in the cytosol, ER, mitochondrion and peroxisome. In prokaryotes, the enzymes activity is localized in the periplasm and cytosol. The physiological roles of acyl-CoA thioesterase remain unclear. Works in animal and yeast shed some preliminary clue about the involvement of the enzyme in fatty acid oxidation. ACH2 is the first cloned plant acyl-CoA thioesterase[PMID 14660652]. The gene is highly expressed in mature tissues rather than in germinating seedlings where fatty acid beta-oxidation predominantly occurs. It indicates the role of ACH2 is not linked to fatty acid oxidation.

Steps:
1. a 2,3,4-saturated fatty acyl CoA + H2O => a 2,3,4-saturated fatty acid + coenzyme A + H+ (EC 3.1.2.20; THIOESTER-RXN; location: periplasm (sensu Gram-negative Bacteria), cytosol)
   enzyme: acyl-CoA thioesterase, encoded by Kaladp0098s0094, Kaladp1295s0028, Kaladp0016s0139, Kaladp0016s0138, Kaladp0911s0011, Kaladp0911s0012, Kaladp0911s0013, Kaladp0068s0118, Kaladp0131s0024, Kaladp0131s0025, Kaladp0015s0125, Kaladp0325s0004, Kaladp0417s0004, Kaladp0093s0026, Kaladp0092s0153

Genes (15): Kaladp0098s0094, Kaladp1295s0028, Kaladp0016s0139, Kaladp0016s0138, Kaladp0911s0011, Kaladp0911s0012, Kaladp0911s0013, Kaladp0068s0118, Kaladp0131s0024, Kaladp0131s0025, Kaladp0015s0125, Kaladp0325s0004, Kaladp0417s0004, Kaladp0093s0026, Kaladp0092s0153
